EMBL GEMs Nitrospirillum amazonense CBAmc CBAmC: Arginine and proline metabolism
Organism: Nitrospirillum amazonense CBAmc CBAmC
40 reactions and 41 genes.
The model file names no subsystems; reactions are grouped by the subsystem or pathway that their identifiers have in BiGG, VMH, KEGG or MetaCyc, so a group may be only a fragment of its pathway.

- N2-Acetyl-L-ornithine + H2O => Acetate + Ornithine in the cytosol. Acetylornithine deacetylase (EC 3.5.1.16), encoded by WP_088874203.1.
- Carbamoyl phosphate + Ornithine <=> L-Citrulline + H+ + Phosphate in the cytosol. Ornithine carbamoyltransferase (EC 2.1.3.3), encoded by WP_088872254.1.
- L-Aspartate + ATP + L-Citrulline => AMP + N(omega)-(L-Arginino)succinate + H+ + Diphosphate in the cytosol. Argininosuccinate synthase (EC 6.3.4.5), encoded by WP_088870560.1.
- N(omega)-(L-Arginino)succinate <=> L-Arginine + Fumarate in the cytosol. Argininosuccinate lyase (EC 4.3.2.1), encoded by WP_088870763.1.
- L-Arginine + Pyruvate <=> L-Alanine + 2-Oxoarginine in the cytosol. L Arginine pyruvate transaminase (EC 2.6.1.84), encoded by WP_088873712.1.
- H+ + 2-Oxoarginine => CO2 + 4-Guanidinobutanal in the cytosol. Oxoarginine decarboxylase (EC 4.1.1.75), no gene assigned.
- H2O + Nicotinamide adenine dinucleotide + 4-Guanidinobutanal => 2 H+ + Nicotinamide adenine dinucleotide - reduced + 4 Guanidinobutanoate in the cytosol. 4 Guanidinobutanoate (EC 1.2.1.54), encoded by WP_088874838.1.
- H2O + 4 Guanidinobutanoate => 4-Aminobutanoate + Urea in the cytosol. 4-Guanidinobutanoate amidinohydrolase (EC 3.5.3.7), encoded by WP_088872871.1.
- 4-Aminobutanoate + 2-Oxoglutarate => L-Glutamate + Succinic semialdehyde in the cytosol. 4-aminobutyrate transaminase (EC 2.6.1.19), encoded by WP_088872870.1.
- Acetyl-CoA + L-Glutamate => N-Acetyl-L-glutamate + Coenzyme A + H+ in the cytosol. N-acetylglutamate synthase (EC 2.3.1.1), encoded by WP_088872200.1.
- N-Acetyl-L-glutamate + ATP => N-Acetyl-L-glutamyl 5-phosphate + ADP in the cytosol. Acetylglutamate kinase (EC 2.7.2.8), encoded by WP_088870689.1.
- N-Acetyl-L-glutamate 5-semialdehyde + Nicotinamide adenine dinucleotide phosphate + Phosphate <=> N-Acetyl-L-glutamyl 5-phosphate + H+ + Nicotinamide adenine dinucleotide phosphate - reduced in the cytosol. N-acetyl-g-glutamyl-phosphate reductase (EC 1.2.1.38), no gene assigned.
- N2-Acetyl-L-ornithine + 2-Oxoglutarate <=> N-Acetyl-L-glutamate 5-semialdehyde + L-Glutamate in the cytosol. Acetylornithine transaminase (EC 2.6.1.11), encoded by WP_088872255.1.
- N-Acetyl-L-glutamate 5-semialdehyde + H2O => Acetate + L-Glutamate 5-semialdehyde in the cytosol. N-acetylornithine deacetylase, encoded by WP_088874203.1.
- L-Glutamate 5-semialdehyde => 1-Pyrroline-5-carboxylate + H+ + H2O in the cytosol. L-glutamate 5-semialdehyde dehydratase (spontaneous), spontaneous (no gene).
- 1-Pyrroline-5-carboxylate + 2 H2O + Nicotinamide adenine dinucleotide => L-Glutamate + H+ + Nicotinamide adenine dinucleotide - reduced in the cytosol. 1-pyrroline-5-carboxylate dehydrogenase (EC 1.5.1.12), encoded by WP_088871019.1.
- ATP + L-Glutamate => ADP + L-Glutamate 5-phosphate in the cytosol. Glutamate 5-kinase (EC 2.7.2.11), encoded by WP_088872063.1.
- L-Glutamate 5-phosphate + H+ + Nicotinamide adenine dinucleotide phosphate - reduced => L-Glutamate 5-semialdehyde + Nicotinamide adenine dinucleotide phosphate + Phosphate in the cytosol. Glutamate-5-semialdehyde dehydrogenase (EC 1.2.1.41), encoded by WP_088870870.1.
- L-Glutamate + 2-keto-4-methylthiobutyrate => 2-Oxoglutarate + L-Methionine in the cytosol. 2-keto-4-methylthiobutyrate transamination (EC 2.6.1.5, 2.6.1.57), encoded by WP_088873060.1 or WP_088875259.1.
- 2-Oxoglutarate + Ornithine => L-Glutamate + L-Glutamate 5-semialdehyde in the cytosol. Ornithine transaminase (EC 2.6.1.13), encoded by WP_088872255.1 or WP_088872442.1.
- 2-Oxoglutarate + Putrescine => 4-Aminobutanal + L-Glutamate in the cytosol. Putrescine Transaminase (EC 2.6.1.82), no gene assigned.
- 4-Aminobutanal + H2O + Nicotinamide adenine dinucleotide => 4-Aminobutanoate + 2 H+ + Nicotinamide adenine dinucleotide - reduced in the cytosol. Aminobutyraldehyde dehydrogenase (EC 1.2.1.3), encoded by WP_088872917.1 or WP_088875773.1.
- 1-Pyrroline-5-carboxylate + 2 H+ + Nicotinamide adenine dinucleotide phosphate - reduced => Nicotinamide adenine dinucleotide phosphate + L-Proline in the cytosol. Pyrroline-5-carboxylate reductase (EC 1.5.1.2), encoded by WP_088870882.1.
- Flavin adenine dinucleotide oxidized + L-Proline => 1-Pyrroline-5-carboxylate + Flavin adenine dinucleotide reduced + H+ in the cytosol. Proline dehydrogenase (EC 1.5.99.8), encoded by WP_088871019.1.
- H2O + Nicotinamide adenine dinucleotide + Succinic semialdehyde => 2 H+ + Nicotinamide adenine dinucleotide - reduced + Succinate in the cytosol. Succinate-semialdehyde dehydrogenase (NAD) (EC 1.2.1.24), encoded by WP_088871368.1 or WP_088873430.1 or WP_088875119.1.
- H2O + Nicotinamide adenine dinucleotide phosphate + Succinic semialdehyde => 2 H+ + Nicotinamide adenine dinucleotide phosphate - reduced + Succinate in the cytosol. Succinate-semialdehyde dehydrogenase (NADP) (EC 1.2.1.79), encoded by WP_088871368.1 or WP_088872877.1 or WP_088872940.1 or WP_088873430.1 or WP_088875119.1.
- Ornithine => Ammonium + L-Proline in the cytosol. Ornithine cyclodeaminase (EC 4.3.1.12), encoded by WP_088872908.1 or WP_088875243.1.
- H+ + Ornithine => CO2 + Putrescine in the cytosol. Ornithine Decarboxylase (EC 4.1.1.17), encoded by WP_088872278.1 or WP_088872784.1 or WP_088873457.1.
- S-Adenosylmethioninamine + Putrescine => 5-Methylthioadenosine + H+ + Spermidine in the cytosol. Spermidine synthase (EC 2.5.1.16), no gene assigned.
- 5-Methylthioadenosine + H2O => 5-Methylthio-D-ribose + Adenine in the cytosol. Methylthioadenosine nucleosidase (EC 3.2.2.9), encoded by WP_088870989.1.
- 5-Methylthio-D-ribose + ATP => ADP + H+ + 5-Methylthio-5-deoxy-D-ribose 1-phosphate in the cytosol. 5-methylthioribose kinase (EC 2.7.1.100), encoded by WP_088872384.1.
- 5-Methylthio-5-deoxy-D-ribose 1-phosphate <=> 5-Methylthio-5-deoxy-D-ribulose 1-phosphate in the cytosol. 5-methylthioribose-1-phosphate isomerase (EC 5.3.1.23), encoded by WP_088872384.1 or WP_088872385.1.
- 5-Methylthio-5-deoxy-D-ribulose 1-phosphate => H2O + 2,3-diketo-5-methylthio-1-phosphopentane in the cytosol. 5-Methylthio-5-deoxy-D-ribulose 1-phosphate dehydratase (EC 4.2.1.109), encoded by WP_088873855.1.
- 3 H2O + 2,3-diketo-5-methylthio-1-phosphopentane => Formate + 6 H+ + Phosphate + 2-keto-4-methylthiobutyrate in the cytosol. 2 3 diketo 5 methylthio 1 phosphopentane degradation reaction, no gene assigned.
- ATP + Reduced glutathione + Spermidine => ADP + Glutathionylspermidine + H+ + Phosphate in the cytosol. Glutathionylspermidine synthetase (EC 6.3.1.8, 6.3.1.9), encoded by WP_088871690.1.
- Glutathionylspermidine + H2O => Reduced glutathione + Spermidine in the cytosol. Glutathionylspermidine amidase (EC 3.5.1.-, 3.5.1.78), encoded by WP_088871690.1.
- S-Adenosyl-L-methionine + H+ => S-Adenosylmethioninamine + CO2 in the cytosol. Adenosylmethionine decarboxylase (EC 4.1.1.50), no gene assigned.
- Agmatine + H2O => Putrescine + Urea in the cytosol. Agmatinase (EC 3.5.3.11), encoded by WP_088874846.1.
- H2O + L-Prolinylglycine => Glycine + L-Proline in the cytosol. Aminopeptidase (pro-gly), encoded by WP_088870914.1 or WP_088872420.1 or WP_088873380.1.
- 2 ATP + L-Glutamine + H2O + Bicarbonate => 2 ADP + Carbamoyl phosphate + L-Glutamate + 2 H+ + Phosphate in the cytosol. Carbamoyl-phosphate synthase (glutamine-hydrolysing) (EC 6.3.5.5), encoded by WP_040849170.1 or WP_088871926.1 or (WP_040849170.1 and WP_088871926.1).

Genes: WP_088872870.1, WP_088872917.1, WP_088875773.1, WP_088870689.1, WP_088872200.1, WP_088874203.1, WP_088872255.1, WP_088874846.1, WP_088870914.1, WP_088872420.1, WP_088873380.1, WP_088870763.1, WP_088870560.1, WP_088873712.1, WP_040849170.1, WP_088871926.1, WP_088870870.1, WP_088874838.1, WP_088872063.1, WP_088871690.1, WP_088872871.1, WP_088873855.1, WP_088870989.1, WP_088872384.1, WP_088872385.1, WP_088872254.1, WP_088872908.1, WP_088875243.1, WP_088872278.1, WP_088872784.1, WP_088873457.1, WP_088872442.1, WP_088871019.1, WP_088870882.1, WP_088871368.1, WP_088873430.1, WP_088875119.1, WP_088872877.1, WP_088872940.1, WP_088873060.1, WP_088875259.1